Serine biosynthesis in Candidatus Nitrososphaera gargensis Ga9.2

Genome GCF_000303155.1 (Nitrososphaerota); 3 of 4 orthologous groups present.

- SerA, Phosphoglycerate dehydrogenase (COG0111; EC 1.1.1.95): NGAR_RS12555 (WP_015020132.1, 311 aa)
  (2R)-3-phosphoglycerate + NAD(+) = 3-phosphooxypyruvate + NADH + H(+)
- SerB, Phosphoserine phosphatase (COG0560; EC 3.1.3.3): NGAR_RS10225 (WP_015019648.1, 227 aa), NGAR_RS12780 (WP_015020176.1, 216 aa)
  (1) O-phospho-L-serine + H2O = L-serine + phosphate. (2) O-phospho-D-serine + H2O = D-serine + phosphate
- GlyA, Glycine/serine hydroxymethyltransferase (COG0112; EC 2.1.2.1): NGAR_RS15395 (WP_015020727.1, 439 aa)
  (6R)-5,10-methylene-5,6,7,8-tetrahydrofolate + glycine + H2O = (6S)-5,6,7,8-tetrahydrofolate + L-serine
Not found in this genome: SerC (COG1932)
